Organism: Pseudomonas mangiferae. Proteins placed by automatic annotation (unreviewed entries).

Member: apolipoprotein N-acyltransferase (EC 2.3.1.269). Genes: lnt (FM069_14185, A0A553GXP0)
  N-terminal S-1,2-diacyl-sn-glyceryl-L-cysteinyl-[lipoprotein] + a glycerophospholipid = N-acyl-S-1,2-diacyl-sn-glyceryl-L-cysteinyl-[lipoprotein] + a 2-acyl-sn-glycero-3-phospholipid + H(+) [RHEA:48228]

Pathway: lipoprotein biosynthesis (N-acyl transfer) (protein modification) in Pseudomonas mangiferae.
